Organism: Corallococcus macrosporus DSM 14697. Proteins placed by automatic annotation (unreviewed entries).

Member: gamma-glutamyltransferase (EC 2.3.2.2); glutathione gamma-glutamate hydrolase (EC 3.4.19.13). Genes: MYMAC_001376 (A0A250JQY0)
  an N-terminal (5-L-glutamyl)-[peptide] + an alpha-amino acid = 5-L-glutamyl amino acid + an N-terminal L-alpha-aminoacyl-[peptide] [RHEA:23904]
  glutathione + H2O = L-cysteinylglycine + L-glutamate [RHEA:28807]
  an S-substituted glutathione + H2O = an S-substituted L-cysteinylglycine + L-glutamate [RHEA:59468]

Pathway: glutathione metabolism (sulfur metabolism) in Corallococcus macrosporus DSM 14697.
